Organism: Oryza sativa Japonica Group
Source: MapMan bin assignment (MapMan store resource 541)

Genes assigned to this bin (4):
LOC4325563, LOC4325564, LOC9267882, LOC4325562

MapMan bin: Lipid metabolism > phytosterol metabolism > plant sterol pathway > sterol C-22 desaturase
Identifier: 5.5.1.9
Parent bin: Lipid metabolism > phytosterol metabolism > plant sterol pathway
